Organism: Rattus norvegicus (translated from human by orthology)
Evidence: text mining, prediction, high-throughput screens or automatic expansion of pathway diagrams; not curated as such by hand

Text-mined or predicted regulation:
- Tal1 regulates transcription of [this gene product] [PAZAR, DoRothEA confidence D; PMID 21795385]
- Transcription factors without a cited paper, each regulates transcription of [this gene product]: A0A8I5ZMQ8, Egr1, Ets1, Foxa1, Hnf4a, Mitf, Runx1, Spi1, Tfap2c, Zfp263 [PAZAR, DoRothEA confidence D]; A0A8I5ZRK7, A6IYS9, Adnp, Cebpz, Meis1, Neurod1, Nfya, Smad1, Terf1 [ReMap, DoRothEA confidence D]; Atf4 [HOCOMOCO, JASPAR, ReMap, DoRothEA confidence C]; Fos [JASPAR, PAZAR, DoRothEA confidence C]

Target: Inpp5b
Identifier: D4A2N2